Organism: Sphagnum fallax
Source: SfallaxCyc enzyme list, placed on PMN pathways by enzyme name (computationally predicted pathway/genome database)

Reaction steps:
1. UDP-α-D-glucose + H2O + 2 NAD+ => UDP-α-D-glucuronate + 2 NADH + 3 H+ (EC 1.1.1.22)
   enzyme: UDP-glucose 6-dehydrogenase, encoded by Sphfalx06G004000, Sphfalx01G167000, Sphfalx09G006200, Sphfalx18G101200, Sphfalx18G101300, Sphfalx12G006000

Genes (6): Sphfalx06G004000, Sphfalx01G167000, Sphfalx09G006200, Sphfalx18G101200, Sphfalx18G101300, Sphfalx12G006000

The pathway described above is: UDP-α-D-glucuronate biosynthesis (from UDP-glucose)

Identifier: PWY-7346
Synonyms: UDP-α-D-glucuronate biosynthesis; UDP-glucuronic acid biosynthesis (from UDP-glucose); UDP-GlcA biosynthesis
Pathway class: UDP-sugar Biosynthesis
Part of: UDP-α-D-xylose biosynthesis
Linked pathways: UDP-α-D-glucose -> UDP-α-D-glucose biosynthesis I
Evidence in the reference record: experimental

Summary (from the reference record of this pathway):
General Background UDP-α-D-glucuronate is a common compound found in all kingdoms of life. In some Gram-negative bacteria it is a precursor for synthesis of the O-antigen, a component of the outer membrane lipopolysaccharides (see superpathway of UDP-glucose-derived O-antigen building blocks biosynthesis), or of cell wall components such as colanic acid (see colanic acid building blocks biosynthesis). In some Gram-positive bacteria it is involved in the synthesis of the capsular polysaccharide [PMID 7929009]. In plants a large amount of the cell-wall biomass is derived from UDP-α-D-glucuronate through the complex interconversion of nucleotide sugars (for review see [PMID 15134748]). UDP-α-D-glucuronate is converted to a number of other sugars including UDP-α-D-galacturonate, UDP-α-D-xylose and UDP-β-L-arabinopyranose (see UDP-sugars interconversion), which form diverse plant cell wall hemicellulose polymers. In animals UDP-α-D-glucuronate is an intermediate in the synthesis of L-ascorbate by certain organsisms (see L-ascorbate biosynthesis IV and L-ascorbate biosynthesis V). The other anomeric form, β-D-glucuronate, is found in glycosaminoglycan side chains of proteoglycan core proteins and polymers, such as hyaluronan and chondroitin sulfate. It is also the substrate for liver glucuronosyltransferases that glucuronidate xenobiotics and some endogenous compounds in an important pathway for the metabolism of toxins and drugs. The resulting glucuronides are rapidly excreted through the biliary tract or kidneys (in [PMID 9737970]). About This Pathway The most common route for formation of UDP-α-D-glucuronate is by the hydroxylation of UDP-α-D-glucose, catalyzed by EC 1.1.1.22, UDP-glucose 6-dehydrogenase. A second route has been observed in plants, starting with the polyol myo-inositol (see UDP-α-D-glucuronate biosynthesis (from myo-inositol)).
